Vesicle trafficking > Golgi-ER retrograde trafficking > Coat protein I (COPI) coatomer machinery > coat protein complex > subunit epsilon
Populus trichocarpa, MapMan bin assignment (PLAZA 5.0)

Identifier: 22.2.1.1.3
Parent bin: Vesicle trafficking > Golgi-ER retrograde trafficking > Coat protein I (COPI) coatomer machinery > coat protein complex

Genes assigned to this bin (1):
- LOC7485150 (coatomer subunit epsilon-1)
